Pathway: Taurine and hypotaurine metabolism - Meiothermus ruber DSM 1279
KEGG pathway mrb00430
Organism: Meiothermus ruber DSM 1279 (Prokaryotes > Bacteria > Deinococcota > Meiothermus)
Projected from a reference pathway through KEGG orthologs, so not all of it need apply to this organism.
Class: Metabolism > Metabolism of other amino acids

Reactions:
* 2-Oxoglutarate + Taurine => L-Glutamate + Sulfoacetaldehyde. Taurine + 2-Oxoglutarate <=> Sulfoacetaldehyde + L-Glutamate (R01684, EC 2.6.1.55). Catalysed by taurine---2-oxoglutarate transaminase: Mrub_1120.
* Taurine => 5-L-Glutamyl-taurine. (5-L-Glutamyl)-peptide + Taurine <=> Peptide + 5-L-Glutamyl-taurine (R01687, EC 2.3.2.2). Catalysed by gamma-glutamyltranspeptidase / glutathione hydrolase: Mrub_1442.
* L-Alanine <=> Pyruvate. L-Alanine + NAD+ + H2O <=> Pyruvate + Ammonia + NADH + H+ (R00396, EC 1.4.1.1). Catalysed by alanine dehydrogenase: Mrub_2747.
